Glycogen biosynthesis in Shewanella piezotolerans WP3

Class: Glycan biosynthesis. Proteins placed by automatic annotation (unreviewed entries).

Member: glucose-1-phosphate adenylyltransferase (EC 2.7.7.27). Genes: glgC (swp_1317, B8CJK8)
  alpha-D-glucose 1-phosphate + ATP + H(+) = ADP-alpha-D-glucose + diphosphate [RHEA:12120]
Other members. Genes: glgB (swp_1314, B8CJK5)
